Chlamydomonas reinhardtii: enzymatic reactions outside pathways, EC 1.7

Source: ChlamyCyc

Reactions:
- 2 nitric oxide [out] + 2 H+ [out] + 2 reduced c-type cytochrome [out] => H2O [out] + nitrous oxide [out] + 2 oxidized c-type cytochrome [out] (EC 1.7.2.5; NITRIC-OXIDE-REDUCTASE-RXN)
   enzyme: nitric oxide reductase, encoded by Cre01.g007950; evidence: computational
- nitric oxide + H2O + an oxidized c-type cytochrome <=> nitrite + a reduced c-type cytochrome + 2 H+ (EC 1.7.2.1; NITRITE-REDUCTASE-CYTOCHROME-RXN)
   enzyme: nitrite reductase, encoded by Cre08.g360550; evidence: computational
- 2 H2O + 2 oxygen + 2 urate + 2 H2O <=> allantoin + CO2 + hydrogen peroxide (EC 1.7.3.3; RXN-7610)
   enzyme: Factor independent urate hydroxylase, encoded by Cre12.g504950; evidence: computational
   enzyme: Factor independent urate hydroxylase, encoded by urate oxidase; cofactors: Cu2+; evidence: experimental, PMID 1998721
- ammonium + H2O + an oxidized unknown electron carrier <=> H+ + a reduced unknown electron carrier + hydroxylamine (EC 1.7.99.1; HYDROXYLAMINE-REDUCTASE-RXN)
   enzyme: hydroxylamine reductase, encoded by Cre09.g391650, Cre09.g391450, Cre09.g393506, Cre09.g393543; evidence: computational
